Polypeptide chain elongation in Sphaerochaeta pleomorpha str. Grapes

Class: Protein biosynthesis. Proteins placed by automatic annotation (unreviewed entries).

Other members. Genes: efp (SpiGrapes_1184, G8QSP0)
